Organism: Jiangella asiatica. Proteins placed by automatic annotation (unreviewed entries).

Member: phosphoenolpyruvate guanylyltransferase (EC 2.7.7.105). Genes: cofC (E1269_31100, A0A4R5C799)
  phosphoenolpyruvate + GTP + H(+) = enolpyruvoyl-2-diphospho-5'-guanosine + diphosphate [RHEA:30519]

Pathway: coenzyme F420 biosynthesis (cofactor biosynthesis) in Jiangella asiatica.
